Organism: Vibrio gazogenes DSM 21264 = NBRC 103151. Proteins placed by automatic annotation (unreviewed entries).

Sub-pathway: (S)-malate from isocitrate
Step 2 of 2: malate synthase (EC 2.3.3.9). Genes: SAMN02745781_03718 (A0A1M5G7V9)
  glyoxylate + acetyl-CoA + H2O = (S)-malate + CoA + H(+) [RHEA:18181]

Pathway: glyoxylate cycle (carbohydrate metabolism) in Vibrio gazogenes DSM 21264 = NBRC 103151.
